Erythritol degradation in Sphingomonas lenta

Class: Carbohydrate metabolism. Proteins placed by automatic annotation (unreviewed entries).

Member: L-erythrulose-1-phosphate isomerase (EC 5.3.1.33). Genes: tpiA (CKY28_00915, A0A2A2SJL4)
  L-erythrulose 1-phosphate = D-erythrulose 4-phosphate [RHEA:49588]
